# Chromatin organisation > nucleosome remodeling > ISWI chromatin remodeling complexes

Organism: Carica papaya
Source: MapMan bin assignment (PLAZA 5.0)

Chromatin organisation > nucleosome remodeling > ISWI chromatin remodeling complexes > shared ATPase component (CHR11/CHR17) (1):
Cpa.g.sc16.129

Chromatin organisation > nucleosome remodeling > ISWI chromatin remodeling complexes > ISWI-CDM complex (3):
- Cpa.g.sc37.134
- Cpa.g.sc47.58
- Cpa.g.sc84.8

Chromatin organisation > nucleosome remodeling > ISWI chromatin remodeling complexes > ISWI-CRA complex (5):
- Cpa.g.sc27.3
- Cpa.g.sc34.102
- Cpa.g.sc82.51
- Cpa.g.sc83.97
- Cpa.g.sc83.96

Chromatin organisation > nucleosome remodeling > ISWI chromatin remodeling complexes > ISWI-CDD complex (5):
- Cpa.g.sc205.15
- Cpa.g.sc179.21
- Cpa.g.sc13.40
- Cpa.g.sc17.177
- Cpa.g.sc37.82

Identifier: 12.4.2
Parent bin: Chromatin organisation > nucleosome remodeling
Child terms with annotated genes: Chromatin organisation > nucleosome remodeling > ISWI chromatin remodeling complexes > shared ATPase component (CHR11/CHR17) (1); Chromatin organisation > nucleosome remodeling > ISWI chromatin remodeling complexes > ISWI-CDM complex (3); Chromatin organisation > nucleosome remodeling > ISWI chromatin remodeling complexes > ISWI-CRA complex (5); Chromatin organisation > nucleosome remodeling > ISWI chromatin remodeling complexes > ISWI-CDD complex (5)
